Histidine biosynthesis in Venatoribacter cucullus ASxL5

Genome GCF_016132445.1 (Gammaproteobacteria); 10 of 11 orthologous groups present.

- PrsA, Phosphoribosylpyrophosphate synthetase (COG0462; EC 2.7.6.1): GJQ55_RS03370 (WP_228346106.1, 307 aa), GJQ55_RS03445 (WP_275944435.1, 309 aa)
  D-ribose 5-phosphate + ATP = 5-phospho-alpha-D-ribose 1-diphosphate + AMP + H(+)
- HisG, ATP phosphoribosyltransferase (COG0040; EC 2.4.2.17): GJQ55_RS11195 (WP_228345049.1, 216 aa)
  1-(5-phospho-beta-D-ribosyl)-ATP + diphosphate = 5-phospho-alpha-D-ribose 1-diphosphate + ATP
- HisI2, Phosphoribosyl-ATP pyrophosphohydrolase (COG0140; EC 3.6.1.31): GJQ55_RS00795 (WP_228345612.1, 110 aa)
  1-(5-phospho-beta-D-ribosyl)-ATP + H2O = 1-(5-phospho-beta-D-ribosyl)-5'-AMP + diphosphate + H(+)
- HisI1, Phosphoribosyl-AMP cyclohydrolase (COG0139; EC 3.5.4.19): GJQ55_RS00800 (WP_228345613.1, 125 aa)
  1-(5-phospho-beta-D-ribosyl)-5'-AMP + H2O = 1-(5-phospho-beta-D-ribosyl)-5-[(5-phospho-beta-D-ribosylamino)methylideneamino]imidazole-4-carboxamide
- HisA, Phosphoribosylformimino-5-aminoimidazole carboxamide ribonucleotide (ProFAR) isomerase (COG0106; EC 5.3.1.16): GJQ55_RS11970 (WP_228345196.1, 246 aa)
  1-(5-phospho-beta-D-ribosyl)-5-[(5-phospho-beta-D-ribosylamino)methylideneamino]imidazole-4-carboxamide = 5-[(5-phospho-1-deoxy-D-ribulos-1-ylimino)methylamino]-1-(5-phospho-beta-D-ribosyl)imidazole-4-carboxamide
- HisF, Imidazole glycerol-phosphate, synthase subunit (COG0107; EC 4.3.2.10): GJQ55_RS11965 (WP_228345195.1, 254 aa)
  5-[(5-phospho-1-deoxy-D-ribulos-1-ylimino)methylamino]-1-(5-phospho-beta-D-ribosyl)imidazole-4-carboxamide + L-glutamine = D-erythro-1-(imidazol-4-yl)glycerol 3-phosphate + 5-amino-1-(5-phospho-beta-D-ribosyl)imidazole-4-carboxamide + L-glutamate + H(+)
- HisH, Imidazole glycerol-phosphate synthase, glutamine amidotransferase subunit (COG0118; EC 4.3.2.10): GJQ55_RS11975 (WP_228345197.1, 214 aa)
  5-[(5-phospho-1-deoxy-D-ribulos-1-ylimino)methylamino]-1-(5-phospho-beta-D-ribosyl)imidazole-4-carboxamide + L-glutamine = D-erythro-1-(imidazol-4-yl)glycerol 3-phosphate + 5-amino-1-(5-phospho-beta-D-ribosyl)imidazole-4-carboxamide + L-glutamate + H(+)
- HisB2, Imidazole glycerol-phosphate dehydratase (COG0131; EC 4.2.1.19): GJQ55_RS11980 (WP_228345198.1, 196 aa)
  D-erythro-1-(imidazol-4-yl)glycerol 3-phosphate = 3-(imidazol-4-yl)-2-oxopropyl phosphate + H2O
- HisB1/GmhB, Histidinol phosphatase, HAD superfamily (COG0241; EC 3.1.3.15): GJQ55_RS00035 (WP_228345468.1, 182 aa)
  L-histidinol phosphate + H2O = L-histidinol + phosphate
- HisD, Histidinol dehydrogenase (COG0141; EC 1.1.1.23): GJQ55_RS11190 (WP_228345048.1, 434 aa)
  L-histidinol + 2 NAD(+) + H2O = L-histidine + 2 NADH + 3 H(+)
Not found in this genome: HIS2 (COG1387)
